(S)-allantoin degradation in Streptomyces cacaoi

Class: Nitrogen metabolism. Proteins placed by automatic annotation (unreviewed entries).

Sub-pathway: (S)-ureidoglycolate from allantoate (aminidohydrolase route)
Step 1 of 1: allantoicase (EC 3.5.3.4). Genes: alc (SCA03_68410, A0A4Y3RET6)
  allantoate + H2O = (S)-ureidoglycolate + urea [RHEA:11016]
